Organism: Pandoraea faecigallinarum. Proteins placed by automatic annotation (unreviewed entries).

Sub-pathway: 7,8-dihydroneopterin triphosphate from GTP
Step 1 of 1: GTP cyclohydrolase I (EC 3.5.4.16). Genes: folE (AB870_02340, A0A0H3WNC9), folE2 (AB870_02900, A0A0H3WRV9)
  GTP + H2O = 7,8-dihydroneopterin 3'-triphosphate + formate + H(+) [RHEA:17473]

Pathway: 7,8-dihydroneopterin triphosphate biosynthesis (cofactor biosynthesis) in Pandoraea faecigallinarum.
